One subsystem of EMBL GEMs Actinomycetospora chiangmaiensis DSM 45062, a genome-scale metabolic model of Actinomycetospora chiangmaiensis DSM 45062: 5 reactions and 3 genes.
The model file names no subsystems; reactions are grouped by the subsystem or pathway that their identifiers have in BiGG, VMH, KEGG or MetaCyc, so a group may be only a fragment of its pathway.

1. 4-hydroxybenzoate--coenzyme A ligase, EC 6.2.1.27
   4-Hydroxybenzoate + ATP + Coenzyme A -> AMP + Diphosphate + 4 hydroxybenoyl CoA  (cytosol)
   Genes: WP_018331220.1

2. Succinyl:4-hydroxybenzoate CoA transferase
   4-Hydroxybenzoate + Succinyl-CoA <-> Succinate + 4 hydroxybenoyl CoA  (cytosol)
   Genes: WP_018331610.1

3. Succinyl:benzoate CoA transferase
   4 H+ + Succinyl-CoA + Benzoate <-> Succinate + Benzoyl-CoA  (cytosol)
   Genes: WP_018331610.1

4. Benzaldehyde dehydrogenase, EC 1.2.1.29
   H2O + Nicotinamide adenine dinucleotide + Benzaldehyde -> 2 H+ + Nicotinamide adenine dinucleotide - reduced + Benzoate  (cytosol)
   Genes: WP_018333091.1

5. Benzoate CoA ligase, EC 6.2.1.25
   ATP + Coenzyme A + 4 H+ + Benzoate -> AMP + Diphosphate + Benzoyl-CoA  (cytosol)
   Genes: WP_018331220.1

Subsystem: Aromatic Compound degradation